Organism: Monodon monoceros. Proteins placed by automatic annotation (unreviewed entries).

Member: [heparan sulfate]-glucosamine N-sulfotransferase (EC 2.8.2.8). Genes: NDST1 (A0A8C6AN16)
  alpha-D-glucosaminyl-[heparan sulfate](n) + 3'-phosphoadenylyl sulfate = N-sulfo-alpha-D-glucosaminyl-[heparan sulfate](n) + adenosine 3',5'-bisphosphate + 2 H(+) [RHEA:21980]
Member: protein xylosyltransferase (EC 2.4.2.26). Genes: XYLT1 (A0A8C6B3P8), XYLT2 (A0A8C6CE11)
  L-seryl-[protein] + UDP-alpha-D-xylose = 3-O-(beta-D-xylosyl)-L-seryl-[protein] + UDP + H(+) [RHEA:50192]
Other members. Genes: NDST2 (A0A4U1EYZ7), NDST3 (A0A8C6BG83), NDST4 (A0A8C6BHU8)

Pathway: heparan sulfate biosynthesis (glycan metabolism) in Monodon monoceros.
